Carbohydrate metabolism > sucrose metabolism > degradation
Lupinus albus, MapMan bin assignment (PLAZA 5.0)

Identifier: 3.1.4
Parent bin: Carbohydrate metabolism > sucrose metabolism
Child terms with annotated genes: Carbohydrate metabolism > sucrose metabolism > degradation > invertase activities (19); Carbohydrate metabolism > sucrose metabolism > degradation > sucrose synthase (12); Carbohydrate metabolism > sucrose metabolism > degradation > hexokinase (11); Carbohydrate metabolism > sucrose metabolism > degradation > fructose kinase (9)

Carbohydrate metabolism > sucrose metabolism > degradation > invertase activities (19):
Lalb_Chr05g0214561, Lalb_Chr12g0200761, Lalb_Chr06g0162111, Lalb_Chr05g0225561, Lalb_Chr20g0111631, Lalb_Chr19g0129481, Lalb_Chr01g0018051, Lalb_Chr16g0389481, Lalb_Chr24g0399711, Lalb_Chr14g0372781, Lalb_Chr02g0141891, Lalb_Chr04g0260381, Lalb_Chr24g0395201, Lalb_Chr21g0310161, Lalb_Chr25g0280761, Lalb_Chr02g0154821, Lalb_Chr14g0366351, Lalb_Chr04g0263261, Lalb_Chr01g0000301

Carbohydrate metabolism > sucrose metabolism > degradation > sucrose synthase (12):
Lalb_Chr01g0015571, Lalb_Chr02g0146501, Lalb_Chr07g0181391, Lalb_Chr08g0235761, Lalb_Chr11g0070351, Lalb_Chr11g0070361, Lalb_Chr11g0073991, Lalb_Chr12g0200341, Lalb_Chr13g0299201, Lalb_Chr14g0370351, Lalb_Chr17g0345861, Lalb_Chr18g0046891

Carbohydrate metabolism > sucrose metabolism > degradation > hexokinase (11):
Lalb_Chr05g0211461, Lalb_Chr05g0223251, Lalb_Chr09g0320551, Lalb_Chr09g0331571, Lalb_Chr14g0369861, Lalb_Chr14g0371901, Lalb_Chr16g0385931, Lalb_Chr16g0388191, Lalb_Chr20g0119931, Lalb_Chr24g0397241, Lalb_Chr25g0280181

Carbohydrate metabolism > sucrose metabolism > degradation > fructose kinase (9):
- Lalb_Chr01g0003131
- Lalb_Chr02g0149871
- Lalb_Chr03g0026071
- Lalb_Chr06g0160881
- Lalb_Chr06g0168801
- Lalb_Chr10g0104451
- Lalb_Chr19g0127201
- Lalb_Chr19g0131151
- Lalb_Chr22g0352101
